Organism: Olleya namhaensis. Proteins placed by automatic annotation (unreviewed entries).

Member: dTDP-4-dehydrorhamnose 3,5-epimerase (EC 5.1.3.13). Genes: SAMN05443431_101477 (A0A1I3JN11)
  dTDP-4-dehydro-6-deoxy-alpha-D-glucose = dTDP-4-dehydro-beta-L-rhamnose [RHEA:16969]
Member: dTDP-4-dehydrorhamnose reductase (EC 1.1.1.133). Genes: SAMN05443431_101478 (A0A1I3JP55), SAMN05443431_1036 (A0A1I3M5L6)
  dTDP-beta-L-rhamnose + NADP(+) = dTDP-4-dehydro-beta-L-rhamnose + NADPH + H(+) [RHEA:21796]

Pathway: dTDP-L-rhamnose biosynthesis (carbohydrate biosynthesis) in Olleya namhaensis.
